Cellular respiration > oxidative phosphorylation > NADH dehydrogenase complex > non-core modules > alpha subcomplex > component NDUFA5
Sorghum bicolor, MapMan bin assignment (PLAZA 5.0)

Identifier: 2.4.1.4.1.4
Parent bin: Cellular respiration > oxidative phosphorylation > NADH dehydrogenase complex > non-core modules > alpha subcomplex

Genes assigned to this bin (1):
- LOC8083716 (probable NADH dehydrogenase [ubiquinone] 1 alpha subcomplex subunit 5, mitochondrial)
